Pathway: Glycolysis / Gluconeogenesis - Methylobacterium terrae
KEGG pathway mtea00010
Organism: Methylobacterium terrae (Prokaryotes > Bacteria > Alphaproteobacteria > Methylobacterium)
The steps and any description are KEGG's general ones. This genome's genes are matched to them by orthology.
Class: Metabolism > Carbohydrate metabolism

Glycolysis is the process of converting glucose into pyruvate and generating small amounts of ATP (energy) and NADH (reducing power). It is a central pathway that produces important precursor metabolites: six-carbon compounds of glucose-6P and fructose-6P and three-carbon compounds of glycerone-P, glyceraldehyde-3P, glycerate-3P, phosphoenolpyruvate, and pyruvate. Acetyl-CoA, another important precursor metabolite, is produced by oxidative decarboxylation of pyruvate. When the enzyme genes of this pathway are examined in completely sequenced genomes, the reaction steps of three-carbon compounds from glycerone-P to pyruvate form a conserved core module, which is found in almost all organisms and which sometimes contains operon structures in bacterial genomes. Gluconeogenesis is a synthesis pathway of glucose from noncarbohydrate precursors. It is essentially a reversal of glycolysis with minor variations of alternative paths.

## Gluconeogenesis, oxaloacetate => fructose-6P (module M00003, complete in this genome)
(1) Oxaloacetate => Phosphoenolpyruvate. ATP + Oxaloacetate <=> ADP + Phosphoenolpyruvate + CO2 (R00341, EC 4.1.1.49). Catalysed by phosphoenolpyruvate carboxykinase (ATP): DK419_28330.
(2) Phosphoenolpyruvate <=> 2-Phospho-D-glycerate. 2-Phospho-D-glycerate <=> Phosphoenolpyruvate + H2O (R00658, EC 4.2.1.11). Catalysed by enolase 1/2/3: DK419_25440.
(3) 2-Phospho-D-glycerate <=> 3-Phospho-D-glycerate (R01518, EC 5.4.2.11). Catalysed by 2,3-bisphosphoglycerate-dependent phosphoglycerate mutase: DK419_22775; 2,3-bisphosphoglycerate-dependent phosphoglycerate mutase: DK419_23885.
(4) 3-Phospho-D-glycerate <=> 3-Phospho-D-glyceroyl phosphate. ATP + 3-Phospho-D-glycerate <=> ADP + 3-Phospho-D-glyceroyl phosphate (R01512, EC 2.7.2.3). Catalysed by phosphoglycerate kinase: pgk (DK419_10575).
(5) 3-Phospho-D-glyceroyl phosphate <=> D-Glyceraldehyde 3-phosphate. D-Glyceraldehyde 3-phosphate + Orthophosphate + NAD+ <=> 3-Phospho-D-glyceroyl phosphate + NADH + H+ (R01061, EC 1.2.1.12). Catalysed by glyceraldehyde 3-phosphate dehydrogenase (phosphorylating): gap (DK419_10565).
(6) D-Glyceraldehyde 3-phosphate <=> Glycerone phosphate (R01015, EC 5.3.1.1). Catalysed by triosephosphate isomerase (TIM): DK419_12930.
(7) Glycerone phosphate + D-Glyceraldehyde 3-phosphate <=> D-Fructose 1,6-bisphosphate. D-Fructose 1,6-bisphosphate <=> Glycerone phosphate + D-Glyceraldehyde 3-phosphate (R01068, EC 4.1.2.13). Catalysed by fructose-bisphosphate aldolase, class II: DK419_10580.
(8) D-Fructose 1,6-bisphosphate => D-Fructose 6-phosphate. D-Fructose 1,6-bisphosphate + H2O <=> D-Fructose 6-phosphate + Orthophosphate (R00762, EC 3.1.3.11). Catalysed by fructose-1,6-bisphosphatase I: DK419_00455; fructose-1,6-bisphosphatase II / sedoheptulose-1,7-bisphosphatase: glpX (DK419_18715).

## Pyruvate oxidation, pyruvate => acetyl-CoA (module M00307, complete in this genome)
(1) Pyruvate + Thiamin diphosphate => 2-(alpha-Hydroxyethyl)thiamine diphosphate. Pyruvate + Thiamin diphosphate <=> 2-(alpha-Hydroxyethyl)thiamine diphosphate + CO2 (R00014, EC 1.2.4.1). Catalysed by pyruvate dehydrogenase E1 component subunit alpha: pdhA (DK419_25420); pyruvate dehydrogenase E1 component subunit beta: DK419_25415; pyruvate dehydrogenase E1 component: aceE (DK419_03875), DK419_20460.
(2) 2-(alpha-Hydroxyethyl)thiamine diphosphate + Enzyme N6-(lipoyl)lysine <=> [Dihydrolipoyllysine-residue acetyltransferase] S-acetyldihydrolipoyllysine + Thiamin diphosphate (R03270, EC 1.2.4.1). Catalysed by pyruvate dehydrogenase E1 component subunit alpha: pdhA; pyruvate dehydrogenase E1 component subunit beta: DK419_25415; pyruvate dehydrogenase E1 component: aceE, DK419_20460.
(3) [Dihydrolipoyllysine-residue acetyltransferase] S-acetyldihydrolipoyllysine <=> Acetyl-CoA + Enzyme N6-(dihydrolipoyl)lysine. Acetyl-CoA + Enzyme N6-(dihydrolipoyl)lysine <=> CoA + [Dihydrolipoyllysine-residue acetyltransferase] S-acetyldihydrolipoyllysine (R02569, EC 2.3.1.12). Catalysed by pyruvate dehydrogenase E2 component (dihydrolipoyllysine-residue acetyltransferase): aceF (DK419_03870), DK419_25400.
- Alternative to steps 1-3: Pyruvate => Acetyl-CoA. Pyruvate + CoA + NAD+ <=> Acetyl-CoA + CO2 + NADH + H+ (R00209, EC 1.2.1.104). Catalysed by pyruvate dehydrogenase E1 component subunit alpha: pdhA; pyruvate dehydrogenase E1 component subunit beta: DK419_25415; pyruvate dehydrogenase E1 component: aceE, DK419_20460; dihydrolipoyl dehydrogenase: lpdA (DK419_03865), lpdA (DK419_05115), DK419_07880, DK419_08440, lpdA (DK419_25395); pyruvate dehydrogenase E2 component (dihydrolipoyllysine-residue acetyltransferase): aceF, DK419_25400.
(4) Enzyme N6-(dihydrolipoyl)lysine <=> Enzyme N6-(lipoyl)lysine. Enzyme N6-(dihydrolipoyl)lysine + NAD+ <=> Enzyme N6-(lipoyl)lysine + NADH + H+ (R07618, EC 1.8.1.4). Catalysed by dihydrolipoyl dehydrogenase: lpdA, DK419_07880, DK419_08440.

## Glycolysis (Embden-Meyerhof pathway), glucose => pyruvate (module M00001, partly present)
(1) alpha-D-Glucose => alpha-D-Glucose 6-phosphate. ATP + alpha-D-Glucose <=> ADP + alpha-D-Glucose 6-phosphate (R01786, EC 2.7.1.2). Catalysed by glucokinase: DK419_16905.
(2) alpha-D-Glucose 6-phosphate <=> D-Fructose 6-phosphate (R13199, EC 5.3.1.9). Catalysed by transaldolase / glucose-6-phosphate isomerase: tal (DK419_05665).
(3) D-Fructose 6-phosphate => D-Fructose 1,6-bisphosphate. Reaction R00756 or R05805. No gene is listed for this step.
(4) D-Fructose 1,6-bisphosphate <=> Glycerone phosphate + D-Glyceraldehyde 3-phosphate. Reaction R01068 (DK419_10580), as in step 7 of module M00003.
(5) Glycerone phosphate <=> D-Glyceraldehyde 3-phosphate. Reaction R01015 (DK419_12930), as in step 6 of module M00003.
(6) D-Glyceraldehyde 3-phosphate <=> 3-Phospho-D-glyceroyl phosphate. Reaction R01061 (gap), as in step 5 of module M00003.
(7) 3-Phospho-D-glyceroyl phosphate <=> 3-Phospho-D-glycerate. Reaction R01512 (pgk), as in step 4 of module M00003.
(8) 3-Phospho-D-glycerate <=> 2-Phospho-D-glycerate. Reaction R01518 (DK419_22775, DK419_23885), as in step 3 of module M00003.
(9) 2-Phospho-D-glycerate <=> Phosphoenolpyruvate. Reaction R00658 (DK419_25440), as in step 2 of module M00003.
(10) Phosphoenolpyruvate => Pyruvate. ATP + Pyruvate <=> ADP + Phosphoenolpyruvate (R00200, EC 2.7.1.40). Catalysed by pyruvate kinase: pyk (DK419_08090), pyk (DK419_15630), pyk (DK419_25175).

## Further reactions
- alpha-D-Glucose <=> beta-D-Glucose (R01602, EC 5.1.3.3). Catalysed by aldose 1-epimerase: DK419_01345, DK419_04190.
- beta-D-Glucose => beta-D-Glucose 6-phosphate. ATP + beta-D-Glucose <=> ADP + beta-D-Glucose 6-phosphate (R01600, EC 2.7.1.2). Catalysed by glucokinase: DK419_16905.
- alpha-D-Glucose 6-phosphate <=> beta-D-Glucose 6-phosphate (R02739, EC 5.3.1.9). Catalysed by transaldolase / glucose-6-phosphate isomerase: tal.
- alpha-D-Glucose 6-phosphate <=> beta-D-Fructose 6-phosphate (R02740, EC 5.3.1.9). Catalysed by transaldolase / glucose-6-phosphate isomerase: tal.
- D-Fructose 6-phosphate <=> D-Fructose 1,6-bisphosphate. Diphosphate + D-Fructose 6-phosphate <=> Orthophosphate + D-Fructose 1,6-bisphosphate (R00764, EC 2.7.1.90). Catalysed by diphosphate-dependent phosphofructokinase: DK419_06900.
- Pyruvate <=> Phosphoenolpyruvate. ATP + Pyruvate + Orthophosphate <=> AMP + Phosphoenolpyruvate + Diphosphate (R00206, EC 2.7.9.1). Catalysed by pyruvate, orthophosphate dikinase: DK419_13660.
- Acetyl-CoA => Acetate. ATP + Acetate + CoA <=> ADP + Acetyl-CoA + Orthophosphate (R00229, EC 6.2.1.13). Catalysed by acetate---CoA ligase (ADP-forming): DK419_08985.
- Acetate => Acetyl-CoA. ATP + Acetate + CoA <=> AMP + Diphosphate + Acetyl-CoA (R00235, EC 6.2.1.1). Catalysed by acetyl-CoA synthetase: DK419_02830, acs (DK419_07690), DK419_15710.
- Acetaldehyde <=> Acetate. Acetaldehyde + NAD+ + H2O <=> Acetate + NADH + H+ (R00710, EC 1.2.1.3). Catalysed by aldehyde dehydrogenase (NAD+): DK419_03720, DK419_03795, DK419_23765.
- Acetaldehyde <=> Acetate. Acetaldehyde + NADP+ + H2O <=> Acetate + NADPH + H+ (R00711, EC 1.2.1.-). Catalysed by aldehyde dehydrogenase: DK419_01600.
- D-Glucose 1-phosphate => alpha-D-Glucose. D-Glucose 1-phosphate + H2O <=> alpha-D-Glucose + Orthophosphate (R00947, EC 3.1.3.10). Catalysed by glucose-1-phosphatase: DK419_09370.
- D-Glucose 1-phosphate <=> alpha-D-Glucose 6-phosphate (R00959, EC 5.4.2.2). Catalysed by phosphoglucomutase: DK419_00735.
- Ethanol <=> Acetaldehyde. Ethanol + 2 Ferricytochrome c <=> 2 Ferrocytochrome c + Acetaldehyde + 2 H+ (R05198, EC 1.1.2.8). Catalysed by alcohol dehydrogenase (cytochrome c): DK419_07305, DK419_22175.

## Compounds on the reference map, across all species
Pyruvate; Acetyl-CoA; D-Glucose; Acetate; Oxaloacetate; Thiamin diphosphate; Phosphoenolpyruvate; Acetaldehyde; D-Fructose 6-phosphate; D-Glucose 1-phosphate; Glycerone phosphate; D-Glyceraldehyde 3-phosphate; (S)-Lactate; 3-Phospho-D-glycerate; beta-D-Glucose; 3-Phospho-D-glyceroyl phosphate; alpha-D-Glucose; D-Fructose 1,6-bisphosphate; Ethanol; 2-Phospho-D-glycerate; alpha-D-Glucose 6-phosphate; 2,3-Bisphospho-D-glycerate; beta-D-Glucose 6-phosphate; Salicin; 2-(alpha-Hydroxyethyl)thiamine diphosphate; Arbutin; Arbutin 6-phosphate; Salicin 6-phosphate; Enzyme N6-(lipoyl)lysine; Enzyme N6-(dihydrolipoyl)lysine; [Dihydrolipoyllysine-residue acetyltransferase] S-acetyldihydrolipoyllysine

## Modules complete in this genome
- Glycolysis, core module involving three-carbon compounds (M00002)
- Gluconeogenesis, oxaloacetate => fructose-6P (M00003)
- Pyruvate oxidation, pyruvate => acetyl-CoA (M00307)

## Related pathways
- Citrate cycle (TCA cycle); Pentose phosphate pathway; Starch and sucrose metabolism; Pyruvate metabolism; Propanoate metabolism; Carbon fixation in photosynthetic organisms
